S-adenosylmethioninamine biosynthesis in Debaryomyces hansenii CBS767

Class: Amine and polyamine biosynthesis. Proteins placed by automatic annotation (unreviewed entries).

Other members. Genes: DEHA2E12254g (Q6BPN1)
